ammonia assimilation cycle I

Organism: Oryza punctata
Source: OpunctataCyc enzyme list, placed on PMN pathways by enzyme name (computationally predicted pathway/genome database)

Steps:
[L-glutamine biosynthesis I]
1. ammonium + L-glutamate + ATP => H+ + L-glutamine + ADP + phosphate (EC 6.3.1.2; GLUTAMINESYN-RXN)
   enzyme: glutamine synthetase, encoded by OPUNC10G10430, OPUNC02G29370, OPUNC02G29390, OPUNC03G08600, OPUNC03G28950, OPUNC04G25650
[L-glutamate biosynthesis IV]
2. L-glutamine + 2-oxoglutarate + NADH + H+ => 2 L-glutamate + NAD+ (EC 1.4.1.14; GLUTAMATE-SYNTHASE-NADH-RXN)
   enzyme: glutamate synthase, encoded by OPUNC05G22780, OPUNC01G26680

Genes (8): OPUNC10G10430, OPUNC02G29370, OPUNC02G29390, OPUNC03G08600, OPUNC03G28950, OPUNC04G25650, OPUNC05G22780, OPUNC01G26680

Identifier: PWY-6963
Synonyms: GS/GOGAT pathway
Pathway class: Ammonia Assimilation
Part of: superpathway of ammonia assimilation (plants)
Sub-pathways: L-glutamine biosynthesis I; L-glutamate biosynthesis IV
Evidence in the reference record: computational

Summary (from the reference record of this pathway):
The primary nitrogen assimilation routes in photosynthetic eukaryotes and prokaryotes are nitrogen fixation, nitrate assimilation, and ammonia assimilation. Ammonia is liberated by photorespiration, protein and amino acid metabolism, and the breakdown of nitrogen transport compounds. The rate of ammonia generation during photorespiration is about 10 times the rate of nitrate assimilation. The ammonia released from photorespiration is immediately re-assimilated via the ammonia assimilation cycle. The net result of this cycle is the conversion of one molecule of ammonia to one molecule of glutamate at the expense of one ATP molecule. The pathway includes two steps catalyzed by glutamine synthetase (GS) and glutamate synthase (also known as glutamine oxoglutarate aminotansferase or GOGAT), and thus is often referred to as the GS/GOGAT pathway. Two types of GOGAT are known in photosynthetic organisms - NADH-dependent, and ferredoxin-dependent. NADH-GOGAT is found in the nucleus of vascular plants, fungi, and diatoms. The ferredoxin-dependent enzyme is only found in Cyanobacteria and photosynthetic eukaryotes (see ammonia assimilation cycle II). An NADPH-dependent version of GOGAT is found in non-photosynthetic bacteria and archaea (see ammonia assimilation cycle III).
